2026240.29 (emmamglass/ProbioticsAndWomensHealth): Biosynthesis of unsaturated fatty acids
Organism: Klebsiella quasivariicola
3 reactions and 18 genes.
The model file names no subsystems; reactions are grouped by the subsystem or pathway that their identifiers have in BiGG, VMH, KEGG or MetaCyc, so a group may be only a fragment of its pathway.
Gene identifiers with a prefix, such as mcak:MCCS_04690, appear to be sequence matches in KEGG and can belong to other species.

reaction | equation | compartment | EC | gene rule | PMID
rxn07573 | 3-Oxostearoyl-CoA + NADPH + H+ <-> 3-Hydroxystearoyl-CoA + NADP | cytosol | 1.1.1.- | mcak:MCCS_04690 or kqv:B8P98_09820 or hnv:DDQ68_16150 or mphl:MPHLCCUG_04234 or agv:OJF2_70870 or kqv:B8P98_17785 or kqv:B8P98_09815 or kva:Kvar_3748 or talb:FTW19_20795 or lpak:GDS87_19780 or kba:A0U89_04040 or boh:AKI39_12260 or nob:CW736_11850 or pib:BBD41_15300 or kpm:KPHS_26350 or rah:Rahaq_1672 | -
rxn07725 | (6Z,9Z,12Z,15Z,18Z,21Z)-3-Hydroxytetracosahexa-6,9,12,15,18,21- enoyl-CoA <-> (2E,6Z,9Z,12Z,15Z,18Z,21Z)-Tetracosahepta-2,6,9,12,15,18,21-enoyl- CoA + H2O | cytosol | 4.2.1.- | kqv:B8P98_08105 or kqv:B8P98_26540 | -
rxn07741 | (6Z,9Z,12Z,15Z,18Z)-3-Hydroxytetracosapenta-6,9,12,15,18-enoyl-CoA <-> (2E,6Z,9Z,12Z,15Z,18Z)-Tetracosahexa-2,6,9,12,15,18-enoyl-CoA + H2O | cytosol | 4.2.1.- | kqv:B8P98_08105 or kqv:B8P98_26540 | -